Pathway: Ribosome biogenesis in eukaryotes - Kangiella sediminilitoris
KEGG pathway ksd03008
Organism: Kangiella sediminilitoris (Prokaryotes > Bacteria > other Gammaproteobacteria > Kangiella)
Genes are placed on KEGG's reference pathway by orthology. The organism may not use every step.
Class: Genetic Information Processing > Translation

Ribosomes are the cellular factories responsible for making proteins. In eukaryotes, ribosome biogenesis involves the production and correct assembly of four rRNAs and about 80 ribosomal proteins. It requires hundreds of factors not present in the mature particle. In the absence of these proteins, ribosome biogenesis is stalled and cell growth is terminated even under optimal growth conditions. The primary pre-rRNA transcript is assembled into the 90S pre-ribosome, which contains both 40S and 60S assembly factors. Within this complex, the pre-rRNA is cleaved. pre-60S ribosomes are subjected to several sequential processing steps in the nucleoplasm involving numerous assembly intermediates before it is exported to the cytoplasm and matured into the 60S ribosomal subunit. The pre-40S ribosome is matured to the small ribosomal subunit in the cytoplasm by cleavage.

Genes:
- KS2013_1687: ribonuclease III [K03685; EC 3.1.26.3]
- KS2013_1917: oligoribonuclease [K13288; EC 3.1.-.-]
